L-glutamine biosynthesis III

Organism: Brassica rapa ssp. Pekinensis
Source: ChinesecabbageCyc enzyme list, placed on PMN pathways by enzyme name (computationally predicted pathway/genome database)

Identifier: PWY-6549
Synonyms: L-glutamine biosynthesis (nitrogen remobilization from senescing leaves); glutamine biosynthesis (nitrogen remobilization from senescing leaves)
Pathway class: L-glutamine Biosynthesis
Linked pathways: pyruvate -> alanine degradation III
Evidence in the reference record: experimental
References: PMID 20202167

Summary (from the reference record of this pathway):
General Background In plants, the protein levels in seeds influence seed survival in natural settings and help determine the seeds' nutritional value and processing properties when they are grown for human and animal consumption. A large fraction of this protein content may be derived from the remobilization of nitrogen from proteins in senescing leaves [PMID 11244107, 16690166, 17244043]. This nitrogen can be transported in the form of amino acids, prinicipally glutamine, through the phloem. Improving the efficiency of this process could lead to the production of seed-based crops with higher protein levels [PMID 20202167]. One of the enzymes in this pathway, pyruvate, orthodiphosphate dikinase (PPDK), plays a prominent role in photosynthesis in C4 plants such as Zea mays (maize), yet it is also expressed in C3 plants, such as Arabidopsis thaliana col. This pathway may help to explain the physiological function of PPDK in C3 plants [PMID 20202167]. Interestingly, in all plant species studied to date, both a cytosolic and a chloroplastic isoform of the PPDK enzyme are generated from alternative promoters upstream of the same chromosomal locus. Over-expression of the cytosolic form of this enzyme in Arabidopsis during senescence can lead to an increase in seed weight and seed nitrogen content indicating that this form of the enzyme may be important for nitrogen remobilization [PMID 20202167]. About This Pathway Portions of this pathway likely occurs in several subcellular compartments, notably, the cytosol, mitochondria, and chloroplast. The pyruvate that initally feeds into this pathway may be derived from the deamination of some amino acids, such as threonine, glycine, serine, alanine, and cysteine. Starting with pyruvate, after the sequential activities of cytosolic PPDK and PEP carboxylase, the oxaloacetate (OAA) produced can flow into the TCA cycle in the mitochondria where it can be converted to citrate. The citrate may be metabolized in the mitochondria or the cytosol by aconitase. The subsequent transformation of isocitrate into 2-oxoglutarate can be catalyzed by NAD+-dependent isocitrate dehydrogenase in the mitochondria [PMID 16527867] or by NADP+-dependent isocitrate dehydrogenase in the cytosol [PMID 20199623, 20202167]. In the chloroplast, this 2-oxoglutarate carbon skeleton can then be transformed into a nitrogen-transporting amino acid by the activities of glutamate synthase and glutamine synthase. The resulting L-glutamine can then be exported to seeds through the phloem [PMID 20202167].

Reaction steps:
1. pyruvate + phosphate + ATP <=> H+ + phosphoenolpyruvate + AMP + diphosphate (EC 2.7.9.1; PYRUVATEORTHOPHOSPHATE-DIKINASE-RXN)
   enzyme: pyruvate phosphate dikinase, encoded by BRAA03G046860.3.5C, BRAA01G021320.3.5C
2. phosphoenolpyruvate + hydrogen carbonate => phosphate + oxaloacetate (EC 4.1.1.31; PEPCARBOX-RXN)
   enzyme: phosphoenolpyruvate carboxylase, encoded by BRAA03G037190.3.5C, BRAA09G039840.3.5C, BRAA04G031090.3.5C, BRAA05G003040.3.5C, BRAA05G017530.3.5C, BRAA05G033230.3.5C, BRAA07G031600.3.5C, BRAA01G038240.3.5C, BRAA08G001650.3.5C
3. acetyl-CoA + H2O + oxaloacetate => citrate + coenzyme A + H+ (EC 2.3.3.3, 2.3.3.16, 2.3.3.1; CITSYN-RXN)
   enzyme: citrate synthase, encoded by BRAA03G023450.3.5C, BRAA04G002300.3.5C, BRAA04G002830.3.5C, BRAA09G050830.3.5C, BRAA09G050840.3.5C, BRAA04G032320.3.5C, BRAA05G003160.3.5C, BRAA05G016170.3.5C, BRAA07G024410.3.5C
4. citrate <=> cis-aconitate + H2O (EC 4.2.1.3; ACONITATEDEHYDR-RXN)
   enzyme: aconitase, encoded by BRAA03G042560.3.5C, BRAA06G008300.3.5C, BRAA01G002700.3.5C, BRAA07G007270.3.5C, BRAA07G007280.3.5C, BRAA08G020020.3.5C, BRAA08G020980.3.5C
5. cis-aconitate + H2O <=> D-threo-isocitrate (EC 4.2.1.3; ACONITATEHYDR-RXN)
   enzyme: aconitase, encoded by BRAA03G042560.3.5C, BRAA06G008300.3.5C, BRAA01G002700.3.5C, BRAA07G007270.3.5C, BRAA07G007280.3.5C, BRAA08G020020.3.5C, BRAA08G020980.3.5C
6. D-threo-isocitrate + NADP+ <=> 2-oxoglutarate + CO2 + NADPH (EC 1.1.1.42; ISOCITDEH-RXN)
   enzyme: isocitrate dehydrogenase, encoded by BRAA03G006480.3.5C, BRAA10G032700.3.5C, BRAA05G037860.3.5C, BRAA01G003140.3.5C, BRAA06G023290.3.5C, BRAA07G003980.3.5C, BRAA07G024160.3.5C, BRAA07G032830.3.5C, BRAA02G000850.3.5C, BRAA02G017350.3.5C, BRAA08G015780.3.5C, BRAA08G021180.3.5C, BRAA02G026260.3.5C, BRAA03G000900.3.5C
7. NAD+ + D-threo-isocitrate => 2-oxoglutarate + NADH + CO2 (EC 1.1.1.286, 1.1.1.41; ISOCITRATE-DEHYDROGENASE-NAD+-RXN)
   enzyme: isocitrate dehydrogenase, encoded by BRAA03G006480.3.5C, BRAA10G032700.3.5C, BRAA05G037860.3.5C, BRAA01G003140.3.5C, BRAA06G023290.3.5C, BRAA07G003980.3.5C, BRAA07G024160.3.5C, BRAA07G032830.3.5C, BRAA02G000850.3.5C, BRAA02G017350.3.5C, BRAA08G015780.3.5C, BRAA08G021180.3.5C, BRAA02G026260.3.5C, BRAA03G000900.3.5C
   follows step 5
8. 2-oxoglutarate + L-glutamine + 2 reduced ferredoxin [iron-sulfur] cluster + 2 H+ => 2 L-glutamate + 2 oxidized ferredoxin [iron-sulfur] cluster (EC 1.4.7.1; GLUTAMATE-SYNTHASE-FERREDOXIN-RXN)
   enzyme: glutamate synthase (ferredoxin), encoded by BRAA03G021900.3.5C, BRAA04G030310.3.5C, BRAA10G032140.3.5C
   follows step 6
9. ammonium + L-glutamate + ATP => H+ + L-glutamine + ADP + phosphate (EC 6.3.1.2; GLUTAMINESYN-RXN)
   enzyme: glutamine synthetase, encoded by BRAA03G038620.3.5C, BRAA09G038310.3.5C, BRAA09G038770.3.5C, BRAA04G010230.3.5C, BRAA04G011200.3.5C, BRAA09G046110.3.5C, BRAA10G023270.3.5C, BRAA05G020680.3.5C, BRAA05G030740.3.5C, BRAA06G004570.3.5C, BRAA10G021930.3.5C, BRAA07G013540.3.5C, BRAA07G021860.3.5C, BRAA01G036090.3.5C, BRAA02G006600.3.5C, BRAA08G008530.3.5C, BRAA08G009550.3.5C, BRAA02G017450.3.5C

Genes (62): BRAA03G046860.3.5C, BRAA01G021320.3.5C, BRAA03G037190.3.5C, BRAA09G039840.3.5C, BRAA04G031090.3.5C, BRAA05G003040.3.5C, BRAA05G017530.3.5C, BRAA05G033230.3.5C, BRAA07G031600.3.5C, BRAA01G038240.3.5C, BRAA08G001650.3.5C, BRAA03G023450.3.5C, BRAA04G002300.3.5C, BRAA04G002830.3.5C, BRAA09G050830.3.5C, BRAA09G050840.3.5C, BRAA04G032320.3.5C, BRAA05G003160.3.5C, BRAA05G016170.3.5C, BRAA07G024410.3.5C, BRAA03G042560.3.5C, BRAA06G008300.3.5C, BRAA01G002700.3.5C, BRAA07G007270.3.5C, BRAA07G007280.3.5C, BRAA08G020020.3.5C, BRAA08G020980.3.5C, BRAA03G006480.3.5C, BRAA10G032700.3.5C, BRAA05G037860.3.5C, BRAA01G003140.3.5C, BRAA06G023290.3.5C, BRAA07G003980.3.5C, BRAA07G024160.3.5C, BRAA07G032830.3.5C, BRAA02G000850.3.5C, BRAA02G017350.3.5C, BRAA08G015780.3.5C, BRAA08G021180.3.5C, BRAA02G026260.3.5C, BRAA03G000900.3.5C, BRAA03G021900.3.5C, BRAA04G030310.3.5C, BRAA10G032140.3.5C, BRAA03G038620.3.5C, BRAA09G038310.3.5C, BRAA09G038770.3.5C, BRAA04G010230.3.5C, BRAA04G011200.3.5C, BRAA09G046110.3.5C, BRAA10G023270.3.5C, BRAA05G020680.3.5C, BRAA05G030740.3.5C, BRAA06G004570.3.5C, BRAA10G021930.3.5C, BRAA07G013540.3.5C, BRAA07G021860.3.5C, BRAA01G036090.3.5C, BRAA02G006600.3.5C, BRAA08G008530.3.5C, BRAA08G009550.3.5C, BRAA02G017450.3.5C
